Pathway: Fatty acid degradation - Pectobacterium wasabiae
KEGG pathway pws00071
Organism: Pectobacterium wasabiae (Prokaryotes > Bacteria > Enterobacteria > Pectobacterium)
Genes are placed on KEGG's reference pathway by orthology. The organism may not use every step.
Class: Metabolism > Lipid metabolism

## beta-Oxidation (module M00087, complete in this genome)
1) Palmitoyl-CoA => trans-Hexadec-2-enoyl-CoA. Palmitoyl-CoA + FAD <=> trans-Hexadec-2-enoyl-CoA + FADH2 (R01279, EC 1.3.99.-). Catalysed by acyl-CoA dehydrogenase: fadE (A7983_13375).
2) trans-Hexadec-2-enoyl-CoA <=> (S)-3-Hydroxyhexadecanoyl-CoA. (S)-3-Hydroxyhexadecanoyl-CoA <=> trans-Hexadec-2-enoyl-CoA + H2O (R04738, EC 4.2.1.17). Catalysed by 3-hydroxyacyl-CoA dehydrogenase / enoyl-CoA hydratase / 3-hydroxybutyryl-CoA epimerase: A7983_01140; 3-hydroxyacyl-CoA dehydrogenase / enoyl-CoA hydratase / 3-hydroxybutyryl-CoA epimerase / enoyl-CoA isomerase: A7983_09240.
3) (S)-3-Hydroxyhexadecanoyl-CoA <=> 3-Oxopalmitoyl-CoA. (S)-3-Hydroxyhexadecanoyl-CoA + NAD+ <=> 3-Oxopalmitoyl-CoA + NADH + H+ (R04737, EC 1.1.1.35). Catalysed by 3-hydroxyacyl-CoA dehydrogenase / enoyl-CoA hydratase / 3-hydroxybutyryl-CoA epimerase: A7983_01140; 3-hydroxyacyl-CoA dehydrogenase / enoyl-CoA hydratase / 3-hydroxybutyryl-CoA epimerase / enoyl-CoA isomerase: A7983_09240.
4) 3-Oxopalmitoyl-CoA <=> Tetradecanoyl-CoA + Acetyl-CoA. Tetradecanoyl-CoA + Acetyl-CoA <=> CoA + 3-Oxopalmitoyl-CoA (R03991, EC 2.3.1.16). Catalysed by acetyl-CoA acyltransferase: A7983_01145, fadA (A7983_09235).
5) Tetradecanoyl-CoA => trans-Tetradec-2-enoyl-CoA. Tetradecanoyl-CoA + FAD <=> trans-Tetradec-2-enoyl-CoA + FADH2 (R03990, EC 1.3.99.-). Catalysed by acyl-CoA dehydrogenase: fadE.
6) trans-Tetradec-2-enoyl-CoA <=> (S)-3-Hydroxytetradecanoyl-CoA. (S)-3-Hydroxytetradecanoyl-CoA <=> trans-Tetradec-2-enoyl-CoA + H2O (R04740, EC 4.2.1.17). Catalysed by 3-hydroxyacyl-CoA dehydrogenase / enoyl-CoA hydratase / 3-hydroxybutyryl-CoA epimerase: A7983_01140; 3-hydroxyacyl-CoA dehydrogenase / enoyl-CoA hydratase / 3-hydroxybutyryl-CoA epimerase / enoyl-CoA isomerase: A7983_09240.
7) (S)-3-Hydroxytetradecanoyl-CoA <=> 3-Oxotetradecanoyl-CoA. (S)-3-Hydroxytetradecanoyl-CoA + NAD+ <=> 3-Oxotetradecanoyl-CoA + NADH (R04739, EC 1.1.1.35). Catalysed by 3-hydroxyacyl-CoA dehydrogenase / enoyl-CoA hydratase / 3-hydroxybutyryl-CoA epimerase: A7983_01140; 3-hydroxyacyl-CoA dehydrogenase / enoyl-CoA hydratase / 3-hydroxybutyryl-CoA epimerase / enoyl-CoA isomerase: A7983_09240.
8) 3-Oxotetradecanoyl-CoA <=> Lauroyl-CoA + Acetyl-CoA. Lauroyl-CoA + Acetyl-CoA <=> CoA + 3-Oxotetradecanoyl-CoA (R03858, EC 2.3.1.16). Catalysed by acetyl-CoA acyltransferase: A7983_01145, fadA.
9) Lauroyl-CoA => 2-trans-Dodecenoyl-CoA. Lauroyl-CoA + FAD <=> 2-trans-Dodecenoyl-CoA + FADH2 (R03857, EC 1.3.99.-). Catalysed by acyl-CoA dehydrogenase: fadE.
10) 2-trans-Dodecenoyl-CoA <=> (S)-3-Hydroxydodecanoyl-CoA. (S)-3-Hydroxydodecanoyl-CoA <=> 2-trans-Dodecenoyl-CoA + H2O (R04170, EC 4.2.1.17). Catalysed by 3-hydroxyacyl-CoA dehydrogenase / enoyl-CoA hydratase / 3-hydroxybutyryl-CoA epimerase: A7983_01140; 3-hydroxyacyl-CoA dehydrogenase / enoyl-CoA hydratase / 3-hydroxybutyryl-CoA epimerase / enoyl-CoA isomerase: A7983_09240.
11) (S)-3-Hydroxydodecanoyl-CoA <=> 3-Oxododecanoyl-CoA. (S)-3-Hydroxydodecanoyl-CoA + NAD+ <=> 3-Oxododecanoyl-CoA + NADH + H+ (R04741, EC 1.1.1.35). Catalysed by 3-hydroxyacyl-CoA dehydrogenase / enoyl-CoA hydratase / 3-hydroxybutyryl-CoA epimerase: A7983_01140; 3-hydroxyacyl-CoA dehydrogenase / enoyl-CoA hydratase / 3-hydroxybutyryl-CoA epimerase / enoyl-CoA isomerase: A7983_09240.
12) 3-Oxododecanoyl-CoA <=> Decanoyl-CoA + Acetyl-CoA. Decanoyl-CoA + Acetyl-CoA <=> CoA + 3-Oxododecanoyl-CoA (R04742, EC 2.3.1.16). Catalysed by acetyl-CoA acyltransferase: A7983_01145, fadA.
13) Decanoyl-CoA => trans-Dec-2-enoyl-CoA. Decanoyl-CoA + FAD <=> trans-Dec-2-enoyl-CoA + FADH2 (R04754, EC 1.3.99.-). Catalysed by acyl-CoA dehydrogenase: fadE.
14) trans-Dec-2-enoyl-CoA <=> (S)-Hydroxydecanoyl-CoA. (S)-Hydroxydecanoyl-CoA <=> trans-Dec-2-enoyl-CoA + H2O (R04744, EC 4.2.1.17). Catalysed by 3-hydroxyacyl-CoA dehydrogenase / enoyl-CoA hydratase / 3-hydroxybutyryl-CoA epimerase: A7983_01140; 3-hydroxyacyl-CoA dehydrogenase / enoyl-CoA hydratase / 3-hydroxybutyryl-CoA epimerase / enoyl-CoA isomerase: A7983_09240.
15) (S)-Hydroxydecanoyl-CoA <=> 3-Oxodecanoyl-CoA. Reaction R04743. No gene is listed for this step.
16) 3-Oxodecanoyl-CoA <=> Octanoyl-CoA + Acetyl-CoA. Octanoyl-CoA + Acetyl-CoA <=> CoA + 3-Oxodecanoyl-CoA (R03778, EC 2.3.1.16). Catalysed by acetyl-CoA acyltransferase: A7983_01145, fadA.
17) Octanoyl-CoA => trans-Oct-2-enoyl-CoA. Octanoyl-CoA + FAD <=> trans-Oct-2-enoyl-CoA + FADH2 (R03777, EC 1.3.99.-). Catalysed by acyl-CoA dehydrogenase: fadE.
18) trans-Oct-2-enoyl-CoA <=> (S)-3-Hydroxyoctanoyl-CoA. (S)-3-Hydroxyoctanoyl-CoA <=> trans-Oct-2-enoyl-CoA + H2O (R04746, EC 4.2.1.17). Catalysed by 3-hydroxyacyl-CoA dehydrogenase / enoyl-CoA hydratase / 3-hydroxybutyryl-CoA epimerase: A7983_01140; 3-hydroxyacyl-CoA dehydrogenase / enoyl-CoA hydratase / 3-hydroxybutyryl-CoA epimerase / enoyl-CoA isomerase: A7983_09240.
19) (S)-3-Hydroxyoctanoyl-CoA <=> 3-Oxooctanoyl-CoA. (S)-3-Hydroxyoctanoyl-CoA + NAD+ <=> 3-Oxooctanoyl-CoA + NADH + H+ (R04745, EC 1.1.1.35). Catalysed by 3-hydroxyacyl-CoA dehydrogenase / enoyl-CoA hydratase / 3-hydroxybutyryl-CoA epimerase: A7983_01140; 3-hydroxyacyl-CoA dehydrogenase / enoyl-CoA hydratase / 3-hydroxybutyryl-CoA epimerase / enoyl-CoA isomerase: A7983_09240.
20) 3-Oxooctanoyl-CoA <=> Hexanoyl-CoA + Acetyl-CoA. Hexanoyl-CoA + Acetyl-CoA <=> CoA + 3-Oxooctanoyl-CoA (R04747, EC 2.3.1.16). Catalysed by acetyl-CoA acyltransferase: A7983_01145, fadA.
21) Hexanoyl-CoA => trans-Hex-2-enoyl-CoA. Hexanoyl-CoA + FAD <=> trans-Hex-2-enoyl-CoA + FADH2 (R04751, EC 1.3.99.-). Catalysed by acyl-CoA dehydrogenase: fadE.
22) trans-Hex-2-enoyl-CoA <=> (S)-Hydroxyhexanoyl-CoA. (S)-Hydroxyhexanoyl-CoA <=> trans-Hex-2-enoyl-CoA + H2O (R04749, EC 4.2.1.17). Catalysed by 3-hydroxyacyl-CoA dehydrogenase / enoyl-CoA hydratase / 3-hydroxybutyryl-CoA epimerase: A7983_01140; 3-hydroxyacyl-CoA dehydrogenase / enoyl-CoA hydratase / 3-hydroxybutyryl-CoA epimerase / enoyl-CoA isomerase: A7983_09240.
23) (S)-Hydroxyhexanoyl-CoA <=> 3-Oxohexanoyl-CoA. (S)-Hydroxyhexanoyl-CoA + NAD+ <=> 3-Oxohexanoyl-CoA + NADH + H+ (R04748, EC 1.1.1.35). Catalysed by 3-hydroxyacyl-CoA dehydrogenase / enoyl-CoA hydratase / 3-hydroxybutyryl-CoA epimerase: A7983_01140; 3-hydroxyacyl-CoA dehydrogenase / enoyl-CoA hydratase / 3-hydroxybutyryl-CoA epimerase / enoyl-CoA isomerase: A7983_09240.
24) 3-Oxohexanoyl-CoA <=> Butanoyl-CoA + Acetyl-CoA. Acetyl-CoA + Butanoyl-CoA <=> CoA + 3-Oxohexanoyl-CoA (R01177, EC 2.3.1.16, 2.3.1.9). Catalysed by acetyl-CoA C-acetyltransferase: A7983_14855; acetyl-CoA acyltransferase: A7983_01145, fadA.
25) Butanoyl-CoA => Crotonoyl-CoA. Butanoyl-CoA + FAD <=> FADH2 + Crotonoyl-CoA (R01175, EC 1.3.99.-). Catalysed by acyl-CoA dehydrogenase: fadE.
26) Crotonoyl-CoA <=> (S)-3-Hydroxybutanoyl-CoA. (S)-3-Hydroxybutanoyl-CoA <=> Crotonoyl-CoA + H2O (R03026, EC 4.2.1.17). Catalysed by 3-hydroxyacyl-CoA dehydrogenase / enoyl-CoA hydratase / 3-hydroxybutyryl-CoA epimerase: A7983_01140; 3-hydroxyacyl-CoA dehydrogenase / enoyl-CoA hydratase / 3-hydroxybutyryl-CoA epimerase / enoyl-CoA isomerase: A7983_09240.
27) (S)-3-Hydroxybutanoyl-CoA <=> Acetoacetyl-CoA. (S)-3-Hydroxybutanoyl-CoA + NAD+ <=> Acetoacetyl-CoA + NADH + H+ (R01975, EC 1.1.1.35). Catalysed by 3-hydroxyacyl-CoA dehydrogenase / enoyl-CoA hydratase / 3-hydroxybutyryl-CoA epimerase: A7983_01140; 3-hydroxyacyl-CoA dehydrogenase / enoyl-CoA hydratase / 3-hydroxybutyryl-CoA epimerase / enoyl-CoA isomerase: A7983_09240.
28) Acetoacetyl-CoA <=> Acetyl-CoA. 2 Acetyl-CoA <=> CoA + Acetoacetyl-CoA (R00238, EC 2.3.1.16, 2.3.1.9). Catalysed by acetyl-CoA C-acetyltransferase: A7983_14855; acetyl-CoA acyltransferase: A7983_01145, fadA.

## Further reactions
  Hexadecanoic acid <=> Palmitoyl-CoA. ATP + Hexadecanoic acid + CoA <=> AMP + Palmitoyl-CoA + Diphosphate (R01280, EC 6.2.1.3). Catalysed by long-chain-fatty-acid---CoA ligase: A7983_18570, A7983_03990.
  (S)-3-Hydroxybutanoyl-CoA <=> (R)-3-Hydroxybutanoyl-CoA (R03276, EC 5.1.2.3). Catalysed by 3-hydroxyacyl-CoA dehydrogenase / enoyl-CoA hydratase / 3-hydroxybutyryl-CoA epimerase: A7983_01140; 3-hydroxyacyl-CoA dehydrogenase / enoyl-CoA hydratase / 3-hydroxybutyryl-CoA epimerase / enoyl-CoA isomerase: A7983_09240.
  Acyl-carrier protein + Long-chain fatty acid <=> Long-chain acyl-[acyl-carrier protein]. ATP + Long-chain fatty acid + Acyl-carrier protein <=> AMP + Diphosphate + Long-chain acyl-[acyl-carrier protein] (R01406, EC 6.2.1.20). Catalysed by acyl-[acyl-carrier-protein]-phospholipid O-acyltransferase / long-chain-fatty-acid--[acyl-carrier-protein] ligase: A7983_03175.
  cis,cis-3,6-Dodecadienoyl-CoA <=> trans,cis-Lauro-2,6-dienoyl-CoA (R04756, EC 5.3.3.8). Catalysed by 3-hydroxyacyl-CoA dehydrogenase / enoyl-CoA hydratase / 3-hydroxybutyryl-CoA epimerase / enoyl-CoA isomerase: A7983_09240.
  Primary alcohol <=> Aldehyde. Primary alcohol + NAD+ <=> Aldehyde + NADH + H+ (R00623, EC 1.1.1.1). Catalysed by S-(hydroxymethyl)glutathione dehydrogenase / alcohol dehydrogenase: A7983_16945; acetaldehyde dehydrogenase / alcohol dehydrogenase: A7983_18775; alcohol dehydrogenase, propanol-preferring: A7983_01810.

## Modules complete in this genome
  beta-Oxidation, acyl-CoA synthesis (M00086)
  beta-Oxidation (M00087)
